One subsystem of Pfreii (Penicillium-GEMs), a genome-scale metabolic model of Penicillium freii: 3 reactions and 4 genes.
The model file names no subsystems; reactions are grouped by the subsystem or pathway that their identifiers have in BiGG, VMH, KEGG or MetaCyc, so a group may be only a fragment of its pathway.

1. no name ENZRXN-18864
   L-glutamine (GLN_CCO-CYTOSOL) + beta-D-fructofuranose 6-phosphate ⇌ D-glucosamine 6-phosphate + L-glutamate (GLT_CCO-CYTOSOL)
   Genes: KUM57805.1

2. no name ENZRXNT9-2226
   UTP + H+ (PROTON_CCO-CYTOSOL) + N-acetyl-alpha-D-glucosamine 1-phosphate → diphosphate + UDP-N-acetyl-alpha-D-glucosamine
   Genes: KUM63771.1

3. no name ENZRXN-17283
   UDP-alpha-D-galactose → UDP-alpha-D-galactofuranose
   Genes: KUM58248.1 or KUM63293.1

Subsystem: O-antigen building blocks biosynthesis (E. coli)